Protein homeostasis > ubiquitin-proteasome system > ubiquitin-fold protein conjugation > Cullin-based ubiquitylation complexes > CUL3-BTB E3 ubiquitin ligase complexes > BTB/POZ substrate adaptor activities > substate adaptor (LRB)
Cucumis sativus L., MapMan bin assignment (PLAZA 5.0)

Identifier: 19.2.2.8.2.2.2
Parent bin: Protein homeostasis > ubiquitin-proteasome system > ubiquitin-fold protein conjugation > Cullin-based ubiquitylation complexes > CUL3-BTB E3 ubiquitin ligase complexes > BTB/POZ substrate adaptor activities

Genes assigned to this bin (2):
- CsaV3_6G000990
- CsaV3_3G008330
